NAD Metabolism in Desulfovermiculus halophilus DSM 18834
Subsystem of EMBL GEMs Desulfovermiculus halophilus DSM 18834, a genome-scale metabolic model of Desulfovermiculus halophilus DSM 18834. It holds 6 reactions and 4 genes.
The model file names no subsystems; reactions are grouped by the subsystem or pathway that their identifiers have in BiGG, VMH, KEGG or MetaCyc, so a group may be only a fragment of its pathway.

1. Nicotinate-mononucleotide adenylyltransferase, EC 6.3.5.1
   ATP + Deamino-NAD+ + L-Glutamine + H2O => AMP + L-Glutamate + H+ + NAD+ + Diphosphate  (cytosol)
   Genes: WP_027371562.1

2. Nicotinamide ribonucleotide phosphohydrolase, EC 3.1.3.5
   H2O + NMN => Phosphate + N Ribosylnicotinamide C11H15N2O5  (cytosol)
   Genes: WP_027369656.1 or WP_051564377.1

3. Purine nucleoside phosphorylase, EC 2.4.2.1
   Phosphate + N Ribosylnicotinamide C11H15N2O5 <=> H+ + Nicotinamide + Alpha-D-Ribose 1-phosphate  (cytosol)
   Genes: WP_027370662.1

4. Nucleotide phosphatase, EC 2.4.2.1
   H+ + Nicotinate + Alpha-D-Ribose 1-phosphate => Phosphate + Nicotinate D-ribonucleoside  (cytosol)
   Genes: WP_027370662.1

5. Nicotinate D-ribonucleotide synthase (ATP), EC 2.7.1.173
   ATP + Nicotinate D-ribonucleoside => ADP + H+ + Nicotinate D-ribonucleotide  (cytosol)
   Genes: WP_051564377.1

6. 5'-nucleotidase, EC 3.1.3.5
   H2O + Nicotinate D-ribonucleotide => Phosphate + Nicotinate D-ribonucleoside  (cytosol)
   Genes: WP_027369656.1